Organism: Neomonachus schauinslandi. Proteins placed by automatic annotation (unreviewed entries).

Sub-pathway: AMP from 3',5'-cyclic AMP
Step 1 of 1: 3',5'-cyclic-AMP phosphodiesterase (EC 3.1.4.53). Genes: PDE4B (A0A2Y9G9M3), PDE4C (A0A2Y9GN74), PDE8B (A0A2Y9HV85), PDE4D (A0A2Y9I1K7), PDE4A (A0A2Y9I9U0)
  3',5'-cyclic AMP + H2O = AMP + H(+) [RHEA:25277]

Not placed at a step:
Other members. Genes: PDE8A (A0A2Y9GE73), PDE8B (A0A8M1MJ24)

Pathway: 3',5'-cyclic AMP degradation (purine metabolism) in Neomonachus schauinslandi.
